# Cellular respiration > oxidative phosphorylation > NADH dehydrogenase complex > non-core modules > alpha subcomplex > component NDUFA9

Organism: Hordeum vulgare
Source: MapMan bin assignment (PLAZA 5.0)

Genes assigned to this bin (1):
- Horvu_MOREX_6H01G575700

Identifier: 2.4.1.4.1.8
Parent bin: Cellular respiration > oxidative phosphorylation > NADH dehydrogenase complex > non-core modules > alpha subcomplex
